# Propanoate metabolism - Microbacterium invictum
KEGG pathway minv00640
Organism: Microbacterium invictum (Prokaryotes > Bacteria > Actinomycetota > Microbacterium)
The steps and any description are KEGG's general ones. This genome's genes are matched to them by orthology.
Class: Metabolism > Carbohydrate metabolism

[Reactions]
  Propanoyl-CoA <=> Propenoyl-CoA. Propanoyl-CoA + Oxygen <=> Propenoyl-CoA + Hydrogen peroxide (R12356, EC 1.3.3.6). Catalysed by acyl-CoA oxidase: T9R20_01160.
  Propenoyl-CoA <=> 3-Hydroxypropionyl-CoA. 3-Hydroxypropionyl-CoA <=> Propenoyl-CoA + H2O (R03045, EC 4.2.1.17). Catalysed by enoyl-CoA hydratase: T9R20_02835.
  3-Oxopropanoate => Acetyl-CoA. 3-Oxopropanoate + CoA + NAD+ <=> Acetyl-CoA + CO2 + NADH + H+ (R00705, EC 1.2.1.18, 1.2.1.27). Catalysed by malonate-semialdehyde dehydrogenase (acetylating) / methylmalonate-semialdehyde dehydrogenase: T9R20_15260.
  3-Oxopropanoate => Acetyl-CoA. 3-Oxopropanoate + CoA + NADP+ <=> Acetyl-CoA + CO2 + NADPH + H+ (R00706, EC 1.2.1.18). Catalysed by malonate-semialdehyde dehydrogenase (acetylating) / methylmalonate-semialdehyde dehydrogenase: T9R20_15260.
  Propanoyl-CoA => (S)-Methylmalonyl-CoA. ATP + Propanoyl-CoA + HCO3- <=> ADP + Orthophosphate + (S)-Methylmalonyl-CoA (R01859, EC 6.4.1.3). Catalysed by acetyl-CoA/propionyl-CoA/long-chain acyl-CoA carboxylase, biotin carboxylase, biotin carboxyl carrier protein: T9R20_12450; propionyl-CoA/long-chain acyl-CoA carboxylase carboxyl transferase subunit: T9R20_12415.
  Oxaloacetate + Propanoyl-CoA <=> 2-Methylcitrate. 2-Methylcitrate + CoA <=> Propanoyl-CoA + Oxaloacetate + H2O (R00931, EC 2.3.3.5). Catalysed by 2-methylcitrate synthase: T9R20_02760.
  2-Methylcitrate => (Z)-But-2-ene-1,2,3-tricarboxylate. 2-Methylcitrate <=> (Z)-But-2-ene-1,2,3-tricarboxylate + H2O (R04424, EC 4.2.1.79). Catalysed by 2-methylcitrate dehydratase: T9R20_02750.
  (Z)-But-2-ene-1,2,3-tricarboxylate <=> (2S,3R)-3-Hydroxybutane-1,2,3-tricarboxylate. (2S,3R)-3-Hydroxybutane-1,2,3-tricarboxylate <=> (Z)-But-2-ene-1,2,3-tricarboxylate + H2O (R04425, EC 4.2.1.99). Catalysed by aconitate hydratase A / 2-methylisocitrate dehydratase: T9R20_09995.
  (2S,3R)-3-Hydroxybutane-1,2,3-tricarboxylate <=> Succinate. (2S,3R)-3-Hydroxybutane-1,2,3-tricarboxylate <=> Pyruvate + Succinate (R00409, EC 4.1.3.30). Catalysed by isocitrate/methylisocitrate lyase: aceA (T9R20_05200); methylisocitrate lyase: prpB (T9R20_02755), T9R20_03840.
  Propanoyl-CoA <=> Propionyladenylate. Propionyladenylate + CoA <=> AMP + Propanoyl-CoA (R00926, EC 6.2.1.1). Catalysed by acetyl-CoA synthetase: acs (T9R20_05930), acs (T9R20_09570).
  Propionyladenylate <=> Propanoate. ATP + Propanoate <=> Diphosphate + Propionyladenylate (R01354, EC 6.2.1.1). Catalysed by acetyl-CoA synthetase: acs.
  Propanoyl phosphate <=> Propanoyl-CoA. Propanoyl-CoA + Orthophosphate <=> Propanoyl phosphate + CoA (R00921, EC 2.3.1.8). Catalysed by phosphate acetyltransferase: pta (T9R20_05805).
  Thiamin diphosphate + 2-Oxobutanoate => 2-(alpha-Hydroxypropyl)thiamine diphosphate. 2-Oxobutanoate + Thiamin diphosphate <=> 2-(alpha-Hydroxypropyl)thiamine diphosphate + CO2 (R10996, EC 1.2.4.4). Catalysed by 2-oxoisovalerate dehydrogenase E1 component subunit alpha: pdhA (T9R20_10240), T9R20_16600; 2-oxoisovalerate dehydrogenase E1 component subunit beta: T9R20_10235, T9R20_16595; 2-oxoisovalerate dehydrogenase E1 component: T9R20_06205.
  2-(alpha-Hydroxypropyl)thiamine diphosphate + Enzyme N6-(lipoyl)lysine <=> Enzyme N6-(S-propyldihydrolipoyl)lysine + Thiamin diphosphate (R10997, EC 1.2.4.4). Catalysed by 2-oxoisovalerate dehydrogenase E1 component subunit alpha: pdhA, T9R20_16600; 2-oxoisovalerate dehydrogenase E1 component subunit beta: T9R20_10235, T9R20_16595; 2-oxoisovalerate dehydrogenase E1 component: T9R20_06205.
  Enzyme N6-(S-propyldihydrolipoyl)lysine => Enzyme N6-(dihydrolipoyl)lysine + Propanoyl-CoA. Propanoyl-CoA + Enzyme N6-(dihydrolipoyl)lysine <=> CoA + Enzyme N6-(S-propyldihydrolipoyl)lysine (R10998, EC 2.3.1.168). Catalysed by 2-oxoisovalerate dehydrogenase E2 component (dihydrolipoyl transacylase): T9R20_10230, T9R20_16590.
  Enzyme N6-(dihydrolipoyl)lysine => Enzyme N6-(lipoyl)lysine. Enzyme N6-(dihydrolipoyl)lysine + NAD+ <=> Enzyme N6-(lipoyl)lysine + NADH + H+ (R07618, EC 1.8.1.4). Catalysed by dihydrolipoyl dehydrogenase: lpdA (T9R20_09335), lpdA (T9R20_10905).
  Propanoate <=> Propanoyl phosphate. ATP + Propanoate <=> ADP + Propanoyl phosphate (R01353, EC 2.7.2.1). Catalysed by acetate kinase: T9R20_05810.
  beta-Alanine <=> 3-Oxopropanoate. beta-Alanine + 2-Oxoglutarate <=> 3-Oxopropanoate + L-Glutamate (R00908, EC 2.6.1.19). Catalysed by 4-aminobutyrate aminotransferase / (S)-3-amino-2-methylpropionate transaminase / 5-aminovalerate transaminase: gabT (T9R20_05220).
  Acetyl-CoA => Malonyl-CoA. ATP + Acetyl-CoA + HCO3- <=> ADP + Orthophosphate + Malonyl-CoA (R00742, EC 6.4.1.2). Catalysed by acetyl-CoA/propionyl-CoA/long-chain acyl-CoA carboxylase, biotin carboxylase, biotin carboxyl carrier protein: T9R20_12450.
  (S)-Methylmalonate semialdehyde => Propanoyl-CoA. (S)-Methylmalonate semialdehyde + CoA + NAD+ <=> Propanoyl-CoA + CO2 + NADH + H+ (R00935, EC 1.2.1.27). Catalysed by malonate-semialdehyde dehydrogenase (acetylating) / methylmalonate-semialdehyde dehydrogenase: T9R20_15260.
  Succinate <=> Succinyl-CoA. ATP + Succinate + CoA <=> ADP + Orthophosphate + Succinyl-CoA (R00405, EC 6.2.1.5). Catalysed by succinyl-CoA synthetase alpha subunit: sucD (T9R20_13000); succinyl-CoA synthetase beta subunit: sucC (T9R20_13005).
  2-Hydroxybutanoic acid <=> 2-Oxobutanoate. 2-Hydroxybutanoic acid + NAD+ <=> 2-Oxobutanoate + NADH + H+ (R01000, EC 1.1.1.27). Catalysed by L-lactate dehydrogenase: T9R20_01550.

[Modules complete in this genome]
  Methylcitrate cycle (M00982)
